Organism: Homo sapiens
Evidence: text mining, prediction, high-throughput screens or automatic expansion of pathway diagrams; not curated as such by hand

Text-mined or predicted regulation:
- Transcription factors without a cited paper, each regulates transcription of [this gene product]: CEBPA, EGR1, FOXA1, GATA3, PRDM14 [PAZAR, DoRothEA confidence D]; CLOCK, CTCFL, ELK1, ZNF592 [ReMap, DoRothEA confidence D]; CTCF [ENCODE-proximal, PAZAR, DoRothEA confidence D]; NRF1, SP2, SRF [ENCODE-proximal]

Target: MEGF8
Identifier: Q7Z7M0
Protein name: Multiple epidermal growth factor-like domains protein 8